# Lipid metabolism > phytosterol biosynthesis > plant sterol pathway > sterol C-24 methyltransferase

Organism: Oryza sativa ssp. japonica
Source: MapMan bin assignment (PLAZA 5.0)

Genes assigned to this bin (4):
LOC4331540 LOC4342690 LOC9269350 Os11g0296900

Identifier: 5.5.1.1
Parent bin: Lipid metabolism > phytosterol biosynthesis > plant sterol pathway
